KDO(2)-lipid A biosynthesis in Falsirhodobacter algicola

Class: Glycolipid biosynthesis. Proteins placed by automatic annotation (unreviewed entries).

Other members. Genes: acpP (GR316_01945, A0A8J8SKA1)
